# Peptidoglycan biosynthesis - Brevundimonas bullata
KEGG pathway bbul00550
Organism: Brevundimonas bullata (Prokaryotes > Bacteria > Alphaproteobacteria > Brevundimonas)
Genes are placed on KEGG's reference pathway by orthology. The organism may not use every step.
Class: Metabolism > Glycan biosynthesis and metabolism

[Reactions]
- UDP-N-acetyl-alpha-D-glucosamine => UDP-N-acetyl-3-(1-carboxyvinyl)-D-glucosamine. Phosphoenolpyruvate + UDP-N-acetyl-alpha-D-glucosamine <=> UDP-N-acetyl-3-(1-carboxyvinyl)-D-glucosamine + Orthophosphate (R00660, EC 2.5.1.7). Catalysed by UDP-N-acetylglucosamine 1-carboxyvinyltransferase: murA (U0030_04385).
- UDP-N-acetyl-3-(1-carboxyvinyl)-D-glucosamine => UDP-N-acetylmuramate. UDP-N-acetylmuramate + NAD+ <=> UDP-N-acetyl-3-(1-carboxyvinyl)-D-glucosamine + NADH + H+ (R03191, EC 1.3.1.98). Catalysed by UDP-N-acetylmuramate dehydrogenase: murB (U0030_11340).
- UDP-N-acetylmuramate => UDP-N-acetylmuramoyl-L-alanine. ATP + UDP-N-acetylmuramate + L-Alanine <=> ADP + Orthophosphate + UDP-N-acetylmuramoyl-L-alanine (R03193, EC 6.3.2.8). Catalysed by UDP-N-acetylmuramate--alanine ligase: murC (U0030_11345), U0030_12715.
- UDP-N-acetylmuramoyl-L-alanine => UDP-N-acetylmuramoyl-L-alanyl-D-glutamate. ATP + UDP-N-acetylmuramoyl-L-alanine + D-Glutamate <=> ADP + Orthophosphate + UDP-N-acetylmuramoyl-L-alanyl-D-glutamate (R02783, EC 6.3.2.9). Catalysed by UDP-N-acetylmuramoylalanine--D-glutamate ligase: murD (U0030_11415).
- UDP-N-acetylmuramoyl-L-alanyl-gamma-D-glutamyl-L-lysine + D-Alanyl-D-alanine => UDPMurNAc(oyl-L-Ala-D-gamma-Glu-L-Lys-D-Ala-D-Ala). ATP + UDP-N-acetylmuramoyl-L-alanyl-gamma-D-glutamyl-L-lysine + D-Alanyl-D-alanine <=> ADP + Orthophosphate + UDPMurNAc(oyl-L-Ala-D-gamma-Glu-L-Lys-D-Ala-D-Ala) (R04573, EC 6.3.2.10). Catalysed by UDP-N-acetylmuramoyl-tripeptide--D-alanyl-D-alanine ligase: murF (U0030_11425).
- UDPMurNAc(oyl-L-Ala-D-gamma-Glu-L-Lys-D-Ala-D-Ala) + di-trans,poly-cis-Undecaprenyl phosphate => MurAc(oyl-L-Ala-D-gamma-Glu-L-Lys-D-Ala-D-Ala)-diphospho-undecaprenol. UDPMurNAc(oyl-L-Ala-D-gamma-Glu-L-Lys-D-Ala-D-Ala) + di-trans,poly-cis-Undecaprenyl phosphate <=> UMP + MurAc(oyl-L-Ala-D-gamma-Glu-L-Lys-D-Ala-D-Ala)-diphospho-undecaprenol (R05629, EC 2.7.8.13). Catalysed by phospho-N-acetylmuramoyl-pentapeptide-transferase: mraY (U0030_11420).
- MurAc(oyl-L-Ala-D-gamma-Glu-L-Lys-D-Ala-D-Ala)-diphospho-undecaprenol => Undecaprenyl-diphospho-N-acetylmuramoyl-(N-acetylglucosamine)-L-alanyl-gamma-D-glutamyl-L-lysyl-D-alanyl-D-alanine. MurAc(oyl-L-Ala-D-gamma-Glu-L-Lys-D-Ala-D-Ala)-diphospho-undecaprenol + UDP-N-acetyl-alpha-D-glucosamine <=> Undecaprenyl-diphospho-N-acetylmuramoyl-(N-acetylglucosamine)-L-alanyl-gamma-D-glutamyl-L-lysyl-D-alanyl-D-alanine + UDP (R05662, EC 2.4.1.227). Catalysed by UDP-N-acetylglucosamine--N-acetylmuramyl-(pentapeptide) pyrophosphoryl-undecaprenol N-acetylglucosamine transferase: murG (U0030_11405).
- UDP-N-acetylmuramoyl-L-alanyl-D-glutamate => UDP-N-acetylmuramoyl-L-alanyl-gamma-D-glutamyl-meso-2,6-diaminopimelate. ATP + UDP-N-acetylmuramoyl-L-alanyl-D-glutamate + meso-2,6-Diaminoheptanedioate <=> ADP + Orthophosphate + UDP-N-acetylmuramoyl-L-alanyl-gamma-D-glutamyl-meso-2,6-diaminopimelate (R02788, EC 6.3.2.13). Catalysed by UDP-N-acetylmuramoyl-L-alanyl-D-glutamate--2,6-diaminopimelate ligase: U0030_11430.
- UDP-N-acetylmuramoyl-L-alanyl-gamma-D-glutamyl-meso-2,6-diaminopimelate + D-Alanyl-D-alanine => UDP-N-acetylmuramoyl-L-alanyl-D-glutamyl-6-carboxy-L-lysyl-D-alanyl-D-alanine. ATP + UDP-N-acetylmuramoyl-L-alanyl-gamma-D-glutamyl-meso-2,6-diaminopimelate + D-Alanyl-D-alanine <=> ADP + Orthophosphate + UDP-N-acetylmuramoyl-L-alanyl-D-glutamyl-6-carboxy-L-lysyl-D-alanyl-D-alanine (R04617, EC 6.3.2.10). Catalysed by UDP-N-acetylmuramoyl-tripeptide--D-alanyl-D-alanine ligase: murF.
- UDP-N-acetylmuramoyl-L-alanyl-D-glutamyl-6-carboxy-L-lysyl-D-alanyl-D-alanine + di-trans,poly-cis-Undecaprenyl phosphate => Undecaprenyl-diphospho-N-acetylmuramoyl-L-alanyl-D-glutamyl-meso-2,6-diaminopimeloyl-D-alanyl-D-alanine. UDP-N-acetylmuramoyl-L-alanyl-D-glutamyl-6-carboxy-L-lysyl-D-alanyl-D-alanine + di-trans,poly-cis-Undecaprenyl phosphate <=> UMP + Undecaprenyl-diphospho-N-acetylmuramoyl-L-alanyl-D-glutamyl-meso-2,6-diaminopimeloyl-D-alanyl-D-alanine (R05630, EC 2.7.8.13). Catalysed by phospho-N-acetylmuramoyl-pentapeptide-transferase: mraY.
- Undecaprenyl-diphospho-N-acetylmuramoyl-L-alanyl-D-glutamyl-meso-2,6-diaminopimeloyl-D-alanyl-D-alanine => Undecaprenyl-diphospho-N-acetylmuramoyl-(N-acetylglucosamine)-L-alanyl-D-glutamyl-meso-2,6-diaminopimeloyl-D-alanyl-D-alanine. Undecaprenyl-diphospho-N-acetylmuramoyl-L-alanyl-D-glutamyl-meso-2,6-diaminopimeloyl-D-alanyl-D-alanine + UDP-N-acetyl-alpha-D-glucosamine <=> Undecaprenyl-diphospho-N-acetylmuramoyl-(N-acetylglucosamine)-L-alanyl-D-glutamyl-meso-2,6-diaminopimeloyl-D-alanyl-D-alanine + UDP (R05032, EC 2.4.1.227). Catalysed by UDP-N-acetylglucosamine--N-acetylmuramyl-(pentapeptide) pyrophosphoryl-undecaprenol N-acetylglucosamine transferase: murG.
- UDP-N-acetyl-3-(1-carboxyvinyl)-D-glucosamine => UDP-N-acetylmuramate. UDP-N-acetylmuramate + NADP+ <=> UDP-N-acetyl-3-(1-carboxyvinyl)-D-glucosamine + NADPH + H+ (R03192, EC 1.3.1.98). Catalysed by UDP-N-acetylmuramate dehydrogenase: murB.
- D-Alanine <=> D-Alanyl-D-alanine. ATP + 2 D-Alanine <=> ADP + Orthophosphate + D-Alanyl-D-alanine (R01150, EC 6.3.2.4). Catalysed by D-alanine-D-alanine ligase: U0030_11335.
- trans,trans-Farnesyl diphosphate => di-trans,poly-cis-Undecaprenyl diphosphate. trans,trans-Farnesyl diphosphate + 8 Isopentenyl diphosphate <=> di-trans,poly-cis-Undecaprenyl diphosphate + 8 Diphosphate (R06447, EC 2.5.1.31). Catalysed by undecaprenyl diphosphate synthase: uppS (U0030_09445).
- di-trans,poly-cis-Undecaprenyl diphosphate => di-trans,poly-cis-Undecaprenyl phosphate. di-trans,poly-cis-Undecaprenyl diphosphate + H2O <=> di-trans,poly-cis-Undecaprenyl phosphate + Orthophosphate (R05627, EC 3.6.1.27). Catalysed by undecaprenyl-diphosphatase: U0030_13110.

[Other genes on the map]
- mtgA (U0030_00725): (GenBank) monofunctional biosynthetic peptidoglycan transglycosylase [K03814; EC 2.4.99.28]
- U0030_06940: penicillin-binding protein 1A [K05366; EC 2.4.99.28, 3.4.16.4]
- U0030_15095: penicillin-binding protein 1A [K05366; EC 2.4.99.28, 3.4.16.4]
- U0030_11410: putative peptidoglycan glycosyltransferase FtsW [K03588; EC 2.4.99.28]
- rodA (U0030_09780): (GenBank) rod shape-determining protein RodA [K05837; EC 2.4.99.28]
- mrdA (U0030_09785): (GenBank) penicillin-binding protein 2 [K05515; EC 3.4.16.4]
- U0030_11435: penicillin-binding protein 2 [K03587; EC 3.4.16.4]
- U0030_05055: D-alanyl-D-alanine carboxypeptidase [K07258; EC 3.4.16.4]
- U0030_08475: D-alanyl-D-alanine carboxypeptidase family protein [K07260; EC 3.4.17.14]
